Organism: Quercus lobata
Source: MapMan bin assignment (PLAZA 5.0)

Genes assigned to this bin (1):
- LOC115969895 (alpha/beta-Hydrolases superfamily protein)

MapMan bin: Phytohormone action > strigolactone > perception and signal transduction > receptor protein (D14)
Identifier: 11.9.2.1
Parent bin: Phytohormone action > strigolactone > perception and signal transduction
